# Lipid metabolism > lipid trafficking > endoplasmic reticulum-plastid lipid transfer > phospholipid transverse translocation > ALA-ALIS flippase complex

Organism: Actinidia chinensis
Source: MapMan bin assignment (PLAZA 5.0)

Lipid metabolism > lipid trafficking > endoplasmic reticulum-plastid lipid transfer > phospholipid transverse translocation > ALA-ALIS flippase complex > P4-type ATPase component ALA (23):
- Actinidia01167
- Actinidia11011
- Actinidia11502
- Actinidia12132
- Actinidia12284
- Actinidia13720
- Actinidia18367
- Actinidia18953
- Actinidia21772
- Actinidia21773
- Actinidia26046
- Actinidia28169
- Actinidia30167
- Actinidia30460
- Actinidia30461
- Actinidia32160
- Actinidia32161
- Actinidia32429
- Actinidia32430
- Actinidia35068
- Actinidia36092
- Actinidia38420
- Actinidia39099

Lipid metabolism > lipid trafficking > endoplasmic reticulum-plastid lipid transfer > phospholipid transverse translocation > ALA-ALIS flippase complex > regulatory component ALIS (7):
- Actinidia00847
- Actinidia17160
- Actinidia33849
- Actinidia40412
- Actinidia12754
- Actinidia04132
- Actinidia33662

Identifier: 5.8.2.1.1
Parent bin: Lipid metabolism > lipid trafficking > endoplasmic reticulum-plastid lipid transfer > phospholipid transverse translocation
Child terms with annotated genes: Lipid metabolism > lipid trafficking > endoplasmic reticulum-plastid lipid transfer > phospholipid transverse translocation > ALA-ALIS flippase complex > P4-type ATPase component ALA (23); Lipid metabolism > lipid trafficking > endoplasmic reticulum-plastid lipid transfer > phospholipid transverse translocation > ALA-ALIS flippase complex > regulatory component ALIS (7)
